Cell cycle organisation > organelle division > plastid division > ARC5-recruitment factor (PDV)
Calamus simplicifolius, MapMan bin assignment (PLAZA 5.0)

Identifier: 13.6.1.4
Parent bin: Cell cycle organisation > organelle division > plastid division

Genes assigned to this bin (4):
CALSI_Maker00006705 CALSI_Maker00025268 CALSI_Maker00025885 CALSI_Maker00034544
